Pathway: Arginine biosynthesis - Candidatus Wolbachia massiliensis
KEGG pathway wms00220
Organism: Candidatus Wolbachia massiliensis (Prokaryotes > Bacteria > Alphaproteobacteria > Wolbachia)
Genes are placed on KEGG's reference pathway by orthology. The organism may not use every step.
Only part of this genome's gene assignments is listed here.
Class: Metabolism > Amino acid metabolism

Reactions:
N-Acetyl-L-glutamate => N-Acetyl-L-glutamate 5-phosphate. ATP + N-Acetyl-L-glutamate <=> ADP + N-Acetyl-L-glutamate 5-phosphate (R02649, EC 2.7.2.8). Catalysed by acetylglutamate kinase: argB (ID128_05890).
L-Glutamine => Carbamoyl phosphate. 2 ATP + L-Glutamine + HCO3- + H2O <=> 2 ADP + Orthophosphate + L-Glutamate + Carbamoyl phosphate (R00575, EC 6.3.5.5). Catalysed by carbamoyl-phosphate synthase large subunit: carB (ID128_03510).
L-Glutamine => Ammonia. L-Glutamine + H2O <=> L-Glutamate + Ammonia (R00256, EC 6.3.5.5). Catalysed by carbamoyl-phosphate synthase large subunit: carB.
